AMP biosynthesis via salvage pathway in Rubinisphaera brasiliensis DSM 5305

Class: Purine metabolism. Proteins placed by automatic annotation (unreviewed entries).

Sub-pathway: AMP from ADP
Step 1 of 1: adenylate kinase (EC 2.7.4.3). Genes: adk (Plabr_3666, F0SR16)
  AMP + ATP = 2 ADP [RHEA:12973]

Sub-pathway: AMP from adenine
Step 1 of 1: adenine phosphoribosyltransferase (EC 2.4.2.7). Genes: apt (Plabr_0137, F0SMK5)
  AMP + diphosphate = 5-phospho-alpha-D-ribose 1-diphosphate + adenine [RHEA:16609]
